Organism: Tannerella forsythia 92A2. Proteins placed by automatic annotation (unreviewed entries).

Sub-pathway: 2-amino-4-hydroxy-6-hydroxymethyl-7,8-dihydropteridine diphosphate from 7,8-dihydroneopterin triphosphate
Step 3 of 4: dihydroneopterin aldolase (EC 4.1.2.25). Genes: folB (BFO_2500, G8UKR4)
  7,8-dihydroneopterin = 6-hydroxymethyl-7,8-dihydropterin + glycolaldehyde [RHEA:10540]

Sub-pathway: 5,6,7,8-tetrahydrofolate from 7,8-dihydrofolate
Step 1 of 1: dihydrofolate reductase (EC 1.5.1.3). Genes: folA (BFO_0996, G8UQ25)
  (6S)-5,6,7,8-tetrahydrofolate + NADP(+) = 7,8-dihydrofolate + NADPH + H(+) [RHEA:15009]

Not placed at a step:
Other members. Genes: folK (BFO_1767, G8UNJ6)

Pathway: tetrahydrofolate biosynthesis (cofactor biosynthesis) in Tannerella forsythia 92A2.
